Phosphatidylcholine biosynthesis in Ceraceosorus guamensis

Class: Phospholipid metabolism. Proteins placed by automatic annotation (unreviewed entries).

Member: phosphatidylethanolamine N-methyltransferase (EC 2.1.1.17). Genes: IE81DRAFT_209163 (A0A316WBD7)
  a 1,2-diacyl-sn-glycero-3-phosphoethanolamine + S-adenosyl-L-methionine = a 1,2-diacyl-sn-glycero-3-phospho-N-methylethanolamine + S-adenosyl-L-homocysteine + H(+) [RHEA:11164]
Member: phosphatidyl-N-methylethanolamine N-methyltransferase (EC 2.1.1.71). Genes: IE81DRAFT_319764 (A0A316W7M9)
  a 1,2-diacyl-sn-glycero-3-phospho-N,N-dimethylethanolamine + S-adenosyl-L-methionine = a 1,2-diacyl-sn-glycero-3-phosphocholine + S-adenosyl-L-homocysteine + H(+) [RHEA:32739]
  a 1,2-diacyl-sn-glycero-3-phospho-N-methylethanolamine + S-adenosyl-L-methionine = a 1,2-diacyl-sn-glycero-3-phospho-N,N-dimethylethanolamine + S-adenosyl-L-homocysteine + H(+) [RHEA:32735]
